MapMan bin: RNA biosynthesis > transcriptional regulation > C2C2 transcription factor superfamily > GATA trancription factor families > transcription factor (C-GATA)
Species: Vaccinium macrocarpon
Database: MapMan bin assignment (PLAZA 5.0)
Identifier: 15.5.1.3.2
Parent bin: RNA biosynthesis > transcriptional regulation > C2C2 transcription factor superfamily > GATA trancription factor families

Genes assigned to this bin (7):
vmacro19962, vmacro23396, vmacro04643, vmacro04642, vmacro21348, vmacro18754, vmacro01867
